EMBL GEMs Hirschia baltica ATCC 49814: Transport
Organism: Hirschia baltica ATCC 49814
54 reactions and 24 genes.
The model file names no subsystems; reactions are grouped by the subsystem or pathway that their identifiers have in BiGG, VMH, KEGG or MetaCyc, so a group may be only a fragment of its pathway.

1. L arabinitol transport via passive diffusion
   L Arabinitol [extracellular space] ⇌ L Arabinitol [cytosol]

2. Adenosine transport in via proton symport
   Adenosine [extracellular space] + H+ [extracellular space] → Adenosine [cytosol] + H+ [cytosol]
   Genes: WP_015827594.1

3. L-arabinose transport via proton symport
   L-Arabinose [extracellular space] + H+ [extracellular space] ⇌ L-Arabinose [cytosol] + H+ [cytosol]
   Genes: WP_015828898.1

4. L asparagine reversible transport via proton symport
   L-Asparagine [extracellular space] + H+ [extracellular space] ⇌ L-Asparagine [cytosol] + H+ [cytosol]

5. L aspartate reversible transport via proton symport
   L-Aspartate [extracellular space] + H+ [extracellular space] ⇌ L-Aspartate [cytosol] + H+ [cytosol]
   Genes: WP_012777976.1

6. Cadmium transport out via ABC system, EC 3.6.3.46
   ATP [cytosol] + Cadmium [cytosol] + H2O [cytosol] → ADP [cytosol] + H+ [cytosol] + Phosphate [cytosol] + Cadmium [extracellular space]
   Genes: WP_015826565.1

7. Cadminum transport out via antiport
   Cadmium [cytosol] + H+ [extracellular space] + Potassium [extracellular space] → H+ [cytosol] + Potassium [cytosol] + Cadmium [extracellular space]
   Genes: WP_015826948.1

8. Oligo-cellulose (6) transport via ABC system
   ATP [cytosol] + H2O [cytosol] + Cellulose (n=6 repeating units) [extracellular space] → ADP [cytosol] + H+ [cytosol] + Phosphate [cytosol] + Cellulose (n=6 repeating units) [cytosol]

9. Choline sulfate transport in via ABC system
   ATP [cytosol] + H2O [cytosol] + Choline sulfate [extracellular space] → ADP [cytosol] + H+ [cytosol] + Phosphate [cytosol] + Choline sulfate [cytosol]

10. Citrate transport in via Ni complex
   Citrate [extracellular space] + H+ [extracellular space] + Nickel [extracellular space] → Citrate [cytosol] + H+ [cytosol] + Nickel [cytosol]

11. Cobalt (Co+2) transport via diffusion (extracellular to cytoplasm)
   Co2+ [cytosol] ⇌ Co2+ [extracellular space]
   Genes: WP_015827857.1

12. Cytosine transport in via proton symport
   Cytosine [extracellular space] + H+ [extracellular space] → Cytosine [cytosol] + H+ [cytosol]
   Genes: WP_015828389.1

13. Copper export via ATPase, EC 3.6.3.4
   ATP [cytosol] + Cu2+ [cytosol] + H2O [cytosol] → ADP [cytosol] + H+ [cytosol] + Phosphate [cytosol] + Cu2+ [extracellular space]
   Genes: WP_015826558.1

14. Cytidine transport in via proton symport
   Cytidine [extracellular space] + H+ [extracellular space] → Cytidine [cytosol] + H+ [cytosol]
   Genes: WP_015827594.1

15. Diacetyl transport out via proton antiport
   H+ [extracellular space] + Diacetyl [cytosol] → H+ [cytosol] + Diacetyl [extracellular space]

16. D-alanine transport via proton symport
   D-Alanine [extracellular space] + H+ [extracellular space] ⇌ D-Alanine [cytosol] + H+ [cytosol]
   Genes: WP_015828448.1 or WP_015828727.1

17. Dodecanoate transport via proton symport
   Dodecanoate (n-C12:0) [periplasm] + H+ [periplasm] → Dodecanoate (n-C12:0) [cytosol] + H+ [cytosol]

18. Dextrin transport in via proton symport
   H+ [extracellular space] + Dextrin [extracellular space] → H+ [cytosol] + Dextrin [cytosol]

19. D-serine transport via proton symport
   H+ [extracellular space] + D-Serine [extracellular space] ⇌ H+ [cytosol] + D-Serine [cytosol]
   Genes: WP_015828448.1

20. 1-deoxy-d-xyluose transport
   1-deoxy-D-xylulose [extracellular space] ⇌ 1-deoxy-D-xylulose [periplasm]

21. D-fructose transport via PEP:Pyr PTS
   Phosphoenolpyruvate [cytosol] + D-Fructose [extracellular space] → D-Fructose 1-phosphate [cytosol] + Pyruvate [cytosol]
   Genes: WP_012778085.1

22. D-fructose transport in via proton symport (periplasm)
   D-Fructose [periplasm] + H+ [periplasm] → D-Fructose [cytosol] + H+ [cytosol]
   Genes: WP_015828691.1

23. D-galactonate transport via proton symport, reversible
   D-Galactonate [extracellular space] + H+ [extracellular space] ⇌ D-Galactonate [cytosol] + H+ [cytosol]

24. Galactarate transport in via proton symport
   H+ [extracellular space] + D Galactarate [extracellular space] → H+ [cytosol] + D Galactarate [cytosol]
   Genes: WP_015828331.1

25. D-galacturonate transport via proton symport, reversible
   D-Galacturonate [extracellular space] + H+ [extracellular space] ⇌ D-Galacturonate [cytosol] + H+ [cytosol]
   Genes: WP_015827358.1 or WP_015828432.1 or WP_015828593.1

26. D-glucuronate transport via proton symport, reversible
   D-Glucuronate [extracellular space] + H+ [extracellular space] ⇌ D-Glucuronate [cytosol] + H+ [cytosol]
   Genes: WP_015827358.1 or WP_015828432.1 or WP_015828593.1

27. Glucan transport via ATP transporter
   ATP [cytosol] + H2O [cytosol] + Beta-1,3/1,4-glucan (Barley, n=6, Glc beta1->3,4 Glc) [extracellular space] → ADP [cytosol] + H+ [cytosol] + Phosphate [cytosol] + Beta-1,3/1,4-glucan (Barley, n=6, Glc beta1->3,4 Glc) [cytosol]

28. Glucan transport via ATP transporter
   ATP [cytosol] + H2O [cytosol] + Beta-1,3/1,4-glucan (Barley, n=4, Glc beta1->3,4 Glc) [extracellular space] → ADP [cytosol] + H+ [cytosol] + Phosphate [cytosol] + Beta-1,3/1,4-glucan (Barley, n=4, Glc beta1->3,4 Glc) [cytosol]

29. L glutamate transport via proton symport  reversible
   L-Glutamate [extracellular space] + H+ [extracellular space] ⇌ L-Glutamate [cytosol] + H+ [cytosol]
   Genes: WP_012777976.1

30. Na+/glutamate symport
   L-Glutamate [extracellular space] + Sodium [extracellular space] → L-Glutamate [cytosol] + Sodium [cytosol]
   Genes: WP_012777976.1

31. Glycine betaine transport via proton symport, reversible
   Glycine betaine [extracellular space] + H+ [extracellular space] ⇌ Glycine betaine [cytosol] + H+ [cytosol]
   Genes: WP_015826569.1

32. Hexadecanoate transport via proton symport
   H+ [periplasm] + Hexadecanoate (n-C16:0) [periplasm] → H+ [cytosol] + Hexadecanoate (n-C16:0) [cytosol]
   Genes: WP_012777895.1

33. Mercury transport
   Hg2+ [extracellular space] ⇌ Hg2+ [cytosol]

34. L histidine reversible transport via proton symport
   H+ [extracellular space] + L-Histidine [extracellular space] ⇌ H+ [cytosol] + L-Histidine [cytosol]
   Genes: WP_015826556.1

35. Potassium transport via uniport (facilitated diffusion)
   Potassium [extracellular space] → Potassium [cytosol]
   Genes: WP_015828266.1

36. Laminoribiose transport via ABC-transporter
   ATP [cytosol] + H2O [cytosol] + Laminaribiose [extracellular space] → ADP [cytosol] + H+ [cytosol] + Phosphate [cytosol] + Laminaribiose [cytosol]

37. MALTHPabc
   ATP [cytosol] + H2O [cytosol] + Maltoheptaose [extracellular space] → ADP [cytosol] + H+ [cytosol] + Maltoheptaose [cytosol] + Phosphate [cytosol]

38. MAN6P transport inout via proton symport
   H+ [extracellular space] + D-Mannose 6-phosphate [extracellular space] ⇌ H+ [cytosol] + D-Mannose 6-phosphate [cytosol]

39. Magnesium transport in/out via permease (no H+)
   Magnesium [extracellular space] → Magnesium [cytosol]
   Genes: WP_015827851.1 or WP_015827857.1

40. Manganese transport in via proton symport
   H+ [extracellular space] + Mn2+ [extracellular space] → H+ [cytosol] + Mn2+ [cytosol]
   Genes: WP_012778034.1

41. Ammonia ireversible transport (periplasm)
   H+ [periplasm] + Ammonium [periplasm] → H+ [cytosol] + Ammonium [cytosol]
   Genes: WP_049763110.1

42. O-antigen unit (O5) translocase
   H+ [periplasm] + Undecaprenyl diphosphate galactose-rhamnose-mannose-abequose-acetyl [cytosol] → H+ [cytosol] + Undecaprenyl diphosphate galactose-rhamnose-mannose-abequose-acetyl [periplasm]

43. O-antigen unit (O5) translocase
   Undecaprenyl diphosphate galactose-rhamnose-mannose-abequose-acetyl [periplasm] → Undecaprenyl diphosphate galactose-rhamnose-mannose-abequose-acetyl [extracellular space]

44. Octadecanoate transport via proton symport
   H+ [periplasm] + Octadecanoate (n-C18:0) [periplasm] → H+ [cytosol] + Octadecanoate (n-C18:0) [cytosol]

45. Octadecenoate transport via proton symport
   H+ [periplasm] + Octadecenoate (n-C18:1) [periplasm] → H+ [cytosol] + Octadecenoate (n-C18:1) [cytosol]

46. Sulfate transport in via proton symport
   H+ [extracellular space] + Sulfate [extracellular space] → H+ [cytosol] + Sulfate [cytosol]
   Genes: WP_015827596.1

47. Sulfur diffusion
   Sulfur [extracellular space] ⇌ Sulfur [cytosol]
   Genes: none (spontaneous)

48. Thymidine transport in via proton symport
   H+ [extracellular space] + Thymidine [extracellular space] → H+ [cytosol] + Thymidine [cytosol]
   Genes: WP_015827594.1

49. Trehalose transport via PEP:Pyr PTS, EC 2.7.1.69
   Phosphoenolpyruvate [cytosol] + Trehalose [extracellular space] → Pyruvate [cytosol] + Alpha,alpha'-Trehalose 6-phosphate [cytosol]

50. Tetradecanoate transport via proton symport
   H+ [periplasm] + Tetradecanoate (n-C14:0) [periplasm] → H+ [cytosol] + Tetradecanoate (n-C14:0) [cytosol]

51. Xylotriose ABC transport
   ATP [cytosol] + H2O [cytosol] + Xylotriose [extracellular space] → ADP [cytosol] + H+ [cytosol] + Phosphate [cytosol] + Xylotriose [cytosol]

52. Oligo-xylan ABC transport
   ATP [cytosol] + H2O [cytosol] + Xylan (4 backbone units, 1 glcur side chain) [extracellular space] → ADP [cytosol] + H+ [cytosol] + Phosphate [cytosol] + Xylan (4 backbone units, 1 glcur side chain) [cytosol]

53. Xylobiose ABC transport
   ATP [cytosol] + H2O [cytosol] + Xylobiose [extracellular space] → ADP [cytosol] + H+ [cytosol] + Phosphate [cytosol] + Xylobiose [cytosol]

54. Zinc transport out via antiport
   Zinc [cytosol] + H+ [extracellular space] + Potassium [extracellular space] → H+ [cytosol] + Potassium [cytosol] + Zinc [extracellular space]
   Genes: WP_015826948.1

Genes: WP_015827594.1, WP_015828898.1, WP_012777976.1, WP_015826565.1, WP_015826948.1, WP_015827857.1, WP_015828389.1, WP_015826558.1, WP_015828448.1, WP_015828727.1, WP_012778085.1, WP_015828691.1, WP_015828331.1, WP_015827358.1, WP_015828432.1, WP_015828593.1, WP_015826569.1, WP_012777895.1, WP_015826556.1, WP_015828266.1, WP_015827851.1, WP_012778034.1, WP_049763110.1, WP_015827596.1